Organism: Arenibacter algicola SMS7, genome GCF_002234495.1 (Bacteroidota); 2 of 3 orthologous groups of one pathway present.

- LipA, Lipoate synthase (COG0320; EC 2.8.1.8): AREALGSMS7_RS00470 (WP_093976839.1, 291 aa)
- LipB, Lipoate-protein ligase B (COG0321; EC 2.3.1.181): AREALGSMS7_RS02495 (WP_093977121.1, 240 aa)
Not found in this genome: LplA (COG0095)

Pathway or system: Lipoate biosynthesis.
